A KEGG organism pathway
Organism: Aureibacter tunicatorum (Prokaryotes > Bacteria > Bacteroidota > Aureibacter)
The steps and any description are KEGG's general ones. This genome's genes are matched to them by orthology.

Genes
eno_1 (AUTU_05070): enolase [K01689; EC 4.2.1.11]
eno_2 (AUTU_05600): enolase [K01689; EC 4.2.1.11]
pnp (AUTU_10480): polyribonucleotide nucleotidyltransferase [K00962; EC 2.7.7.8]
AUTU_09380: DEAD/DEAH box helicase [K11927; EC 5.6.2.7]
rhlE_1 (AUTU_16570): DEAD/DEAH box helicase [K11927; EC 5.6.2.7]
rhlE_2 (AUTU_36290): DEAD/DEAH box helicase [K11927; EC 5.6.2.7]
rhlE_3 (AUTU_45030): ATP-dependent RNA helicase RhlE [K11927; EC 5.6.2.7]
rnr (AUTU_08520): ribonuclease R [K12573; EC 3.1.13.1]
AUTU_43630: DEAD/DEAH box helicase [K05592; EC 5.6.2.7]
AUTU_06850: ATP-dependent DNA helicase RecQ [K03654; EC 5.6.2.4]
AUTU_24320: ATP-dependent DNA helicase RecQ [K03654; EC 5.6.2.4]
AUTU_38760: ATP-dependent DNA helicase RecQ [K03654; EC 5.6.2.4]
rho (AUTU_37140): transcription termination factor Rho [K03628]
rny (AUTU_34200): ribonuclease Y [K18682; EC 3.1.-.-]
pfkA2 (AUTU_18520): ATP-dependent 6-phosphofructokinase 2 [K00850; EC 2.7.1.11]
dnaK (AUTU_03690): chaperone protein DnaK [K04043]
groL (AUTU_13120): 60 kDa chaperonin [K04077; EC 5.6.1.7]
AUTU_15210: RNA degradosome polyphosphate kinase [K00937; EC 2.7.4.1]

This pathway is RNA degradation - Aureibacter tunicatorum.
KEGG pathway atk03018
Class: Genetic Information Processing > Folding, sorting and degradation
